Glutathione metabolism in Atlanticothrix silvestris CENA357

Class: Sulfur metabolism. Proteins placed by automatic annotation (unreviewed entries).

Member: glutathione gamma-glutamate hydrolase (EC 3.4.19.13); gamma-glutamyltransferase (EC 2.3.2.2). Genes: ggt (I8751_21365, A0A8J7HKQ8)
  an S-substituted glutathione + H2O = an S-substituted L-cysteinylglycine + L-glutamate [RHEA:59468]
  an N-terminal (5-L-glutamyl)-[peptide] + an alpha-amino acid = 5-L-glutamyl amino acid + an N-terminal L-alpha-aminoacyl-[peptide] [RHEA:23904]
  glutathione + H2O = L-cysteinylglycine + L-glutamate [RHEA:28807]
